Phosphatidylcholine biosynthesis in Anhinga anhinga

Class: Phospholipid metabolism. Proteins placed by automatic annotation (unreviewed entries).

Sub-pathway: phosphatidylcholine from phosphocholine
Step 1 of 2: choline-phosphate cytidylyltransferase (EC 2.7.7.15). Genes: Pcyt1a (ANHANH_R13049, A0A851PSQ4), Pcyt1b (ANHANH_R01151, A0A851Q408)
  phosphocholine + CTP + H(+) = CDP-choline + diphosphate [RHEA:18997]

Not placed at a step:
Member. Genes: Pemt (ANHANH_R02155, A0A851Q8A1)
  1-hexadecanoyl-2-(4Z,7Z,10Z,13Z,16Z,19Z-docosahexaenoyl)-sn-glycero-3-phospho-N-methylethanolamine + S-adenosyl-L-methionine = 1-hexadecanoyl-2-(4Z,7Z,10Z,13Z,16Z,19Z-docosahexaenoyl)-sn-glycero-3-phospho-N,N-dimethylethanolamine + S-adenosyl-L-homocysteine + H(+) [RHEA:70767]
  1,2-di-(9Z,12Z,15Z-octadecatrienoyl)-sn-glycero-3-phospho-N,N-dimethylethanolamine + S-adenosyl-L-methionine = 1,2-di-(9Z,12Z,15Z-octadecatrienoyl)-sn-glycero-3-phosphocholine + S-adenosyl-L-homocysteine + H(+) [RHEA:70759]
  1,2-di-(9Z,12Z-octadecadienoyl)-sn-glycero-3-phospho-N-methylethanolamine + S-adenosyl-L-methionine = 1,2-di-(9Z,12Z-octadecadienoyl)-sn-glycero-3-phospho-N,N-dimethylethanolamine + S-adenosyl-L-homocysteine + H(+) [RHEA:70743]
  1,2-di-(9Z-octadecenoyl)-sn-glycero-3-phospho-N-methylethanolamine + S-adenosyl-L-methionine = 1,2-di-(9Z-octadecenoyl)-sn-glycero-3-phospho-N,N-dimethylethanolamine + S-adenosyl-L-homocysteine + H(+) [RHEA:46112]
  1,2-di-(9Z,12Z-octadecadienoyl)-sn-glycero-3-phospho-N,N-dimethylethanolamine + S-adenosyl-L-methionine = 1,2-di-(9Z,12Z-octadecadienoyl)-sn-glycero-3-phosphocholine + S-adenosyl-L-homocysteine + H(+) [RHEA:70747]
  1,2-di-(9Z-octadecenoyl)-sn-glycero-3-phosphoethanolamine + S-adenosyl-L-methionine = 1,2-di-(9Z-octadecenoyl)-sn-glycero-3-phospho-N-methylethanolamine + S-adenosyl-L-homocysteine + H(+) [RHEA:70619]
  1,2-di-(9Z,12Z-octadecadienoyl)-sn-glycero-3-phosphoethanolamine + S-adenosyl-L-methionine = 1,2-di-(9Z,12Z-octadecadienoyl)-sn-glycero-3-phospho-N-methylethanolamine + S-adenosyl-L-homocysteine + H(+) [RHEA:70739]
  1-hexadecanoyl-2-(4Z,7Z,10Z,13Z,16Z,19Z-docosahexaenoyl)-sn-glycero-3-phosphoethanolamine + S-adenosyl-L-methionine = 1-hexadecanoyl-2-(4Z,7Z,10Z,13Z,16Z,19Z-docosahexaenoyl)-sn-glycero-3-phospho-N-methylethanolamine + S-adenosyl-L-homocysteine + H(+) [RHEA:70763]
  1,2-di-(9Z,12Z,15Z-octadecatrienoyl)-sn-glycero-3-phospho-N-methylethanolamine + S-adenosyl-L-methionine = 1,2-di-(9Z,12Z,15Z-octadecatrienoyl)-sn-glycero-3-phospho-N,N-dimethylethanolamine + S-adenosyl-L-homocysteine + H(+) [RHEA:70755]
  1-hexadecanoyl-2-(4Z,7Z,10Z,13Z,16Z,19Z-docosahexaenoyl)-sn-glycero-3-phospho-N,N-dimethylethanolamine + S-adenosyl-L-methionine = 1-hexadecanoyl-2-(4Z,7Z,10Z,13Z,16Z,19Z-docosahexaenoyl)-sn-glycero-3-phosphocholine + S-adenosyl-L-homocysteine + H(+) [RHEA:70771]
  1,2-di-(9Z,12Z,15Z-octadecatrienoyl)-sn-glycero-3-phosphoethanolamine + S-adenosyl-L-methionine = 1,2-di-(9Z,12Z,15Z-octadecatrienoyl)-sn-glycero-3-phospho-N-methylethanolamine + S-adenosyl-L-homocysteine + H(+) [RHEA:70751]
  1,2-di-(9Z-octadecenoyl)-sn-glycero-3-phospho-N,N-dimethylethanolamine + S-adenosyl-L-methionine = 1,2-di-(9Z-octadecenoyl)-sn-glycero-3-phosphocholine + S-adenosyl-L-homocysteine + H(+) [RHEA:70623]
